Organism: Gallus gallus

Inferred computationally, by protein orthology, from the curated human pathway; names of forms and residue numbers follow that pathway's proteins.

Steps (the source gives no order):

Reaction 1: AKT can phosphorylate RSK
Reaction: RPS6KB2 + 2 ATP → 2 ADP + p-S15,S356-RPS6KB2
Compartment: nucleoplasm
Catalyst: p-T308,S473-AKT1, protein serine/threonine kinase activity (EC 2.7.11.-)
Where:
  p-S15,S356-RPS6KB2: with O-phospho-L-serine at 15, O-phospho-L-serine at 356
  p-T308,S473-AKT1: with O-phospho-L-threonine at 308, O-phospho-L-serine at 473
PMID: 10490848

Reaction 2: AKT phosphorylates CREB1
Reaction: CREB1 (RCJMB04_15e18) + ATP → phospho-CREB1 (RCJMB04_15e18) + ADP
Compartment: nucleoplasm
Catalyst: p-T308,S473-AKT1, protein serine/threonine kinase activity (EC 2.7.11.-)
Where:
  phospho-CREB1 (RCJMB04_15e18): with O-phospho-L-serine at 133
PMID: 9829964

Reaction 3: AKT phosphorylates FOXO transcription factors
Reaction: FOXO1,FOXO3,FOXO4,(FOXO6) + 3 ATP → p-T24,S256,S319-FOXO1,p-T32,S253,S315-FOXO3,p-T32,S197,S262-FOXO4,(p-T26,S184-FOXO6) + 3 ADP
Compartment: nucleoplasm
Catalyst: p-T308,S473-AKT1, protein serine/threonine kinase activity (EC 2.7.11.-)
Where:
  FOXO1,FOXO3,FOXO4,(FOXO6) = any of FOXO1, FOXO4, FOXO6
  p-T24,S256,S319-FOXO1,p-T32,S253,S315-FOXO3,p-T32,S197,S262-FOXO4,(p-T26,S184-FOXO6) = any of phospho-FOXO1 {O-phospho-L-threonine at 24, O-phospho-L-serine at 256, O-phospho-L-serine at 319}, phospho-FOXO4, phospho-FOXO6
  phospho-FOXO4: with O-phospho-L-serine at 197, O-phospho-L-serine at 262, O-phospho-L-threonine at 32
  phospho-FOXO6: with O-phospho-L-threonine at 26, O-phospho-L-serine at 184
PMID: 10358075, 12857750, 15987244, 28866049, 10102273
Leads on, in another pathway, to: AKT-phosphorylated FOXO1,FOXO3,FOXO4 translocate to the cytosol

Reaction 4: AKT can phosphorylate NR4A1 (NUR77)
Reaction: NR4A1 + ATP → phospho-NR4A1 + ADP
Compartment: nucleoplasm
Catalyst: p-T308,S473-AKT1, protein serine/threonine kinase activity (EC 2.7.11.-)
Where:
  phospho-NR4A1: with O-phospho-L-serine at 351
PMID: 11274386

Participating genes (7): AKT1, FOXO1, FOXO4, FOXO6, NR4A1, RCJMB04_15e18, RPS6KB2

Name of the pathway: AKT phosphorylates targets in the nucleus
Reactome R-GGA-198693; GO: phosphatidylinositol 3-kinase/protein kinase B signal transduction (GO:0043491)

Part of: PI3K/AKT Signaling